A KEGG organism pathway
Organism: Epargyreus clarus (Eukaryotes > Animals > Insects > Lepidoptera)
Projected from a reference pathway through KEGG orthologs, so not all of it need apply to this organism.
Only part of this genome's gene assignments is listed here.

Reaction sequence 1 (genes listed for only part of it):
Step 1: Dolichyl phosphate => N-Acetyl-D-glucosaminyldiphosphodolichol. Reaction R05969.
Step 2: N-Acetyl-D-glucosaminyldiphosphodolichol => N,N'-Chitobiosyldiphosphodolichol. UDP-N-acetyl-D-glucosamine + N-Acetyl-D-glucosaminyldiphosphodolichol <=> UDP + N,N'-Chitobiosyldiphosphodolichol (R05970, EC 2.4.1.141). Catalysed by beta-1,4-N-acetylglucosaminyltransferase: Alg13 (140745035); beta-1,4-N-acetylglucosaminyltransferase: Alg14 (140744289).
Step 3: N,N'-Chitobiosyldiphosphodolichol => (GlcNAc)2 (Man)1 (PP-Dol)1. GDP-D-mannose + N,N'-Chitobiosyldiphosphodolichol <=> GDP + G00003 (R05972, EC 2.4.1.142). Catalysed by beta-1,4-mannosyltransferase: Alg1 (140755906).
Step 4: (GlcNAc)2 (Man)1 (PP-Dol)1 => (GlcNAc)2 (Man)2 (PP-Dol)1. GDP-D-mannose + G00003 <=> GDP + G00004 (R05973, EC 2.4.1.132). Catalysed by alpha-1,3/alpha-1,6-mannosyltransferase: Alg2 (140745504).
Step 5: (GlcNAc)2 (Man)2 (PP-Dol)1 => (GlcNAc)2 (Man)3 (PP-Dol)1. GDP-D-mannose + G00004 <=> GDP + G00005 (R06238, EC 2.4.1.257). Catalysed by alpha-1,3/alpha-1,6-mannosyltransferase: Alg2.
Step 6: (GlcNAc)2 (Man)3 (PP-Dol)1 => (GlcNAc)2 (Man)4 (PP-Dol)1. G00005 + GDP-D-mannose <=> G10526 + GDP (R06127, EC 2.4.1.131). Catalysed by alpha-1,2-mannosyltransferase: Alg11 (140754265).
Step 7: (GlcNAc)2 (Man)4 (PP-Dol)1 => (GlcNAc)2 (Man)5 (PP-Dol)1. G10526 + GDP-D-mannose <=> G00006 + GDP (R06128, EC 2.4.1.131). Catalysed by alpha-1,2-mannosyltransferase: Alg11.
Step 8: (GlcNAc)2 (Man)5 (PP-Dol)1 => (GlcNAc)2 (Man)6 (PP-Dol)1. Dolichyl phosphate D-mannose + G00006 <=> Dolichyl phosphate + G10595 (R06258, EC 2.4.1.258). Catalysed by alpha-1,3-mannosyltransferase: Alg3 (140747348).
Step 9: (GlcNAc)2 (Man)6 (PP-Dol)1 => (GlcNAc)2 (Man)7 (PP-Dol)1. Dolichyl phosphate D-mannose + G10595 <=> Dolichyl phosphate + G10596 (R06259, EC 2.4.1.259). Catalysed by alpha-1,2-mannosyltransferase: Alg9 (140747169).
Step 10: (GlcNAc)2 (Man)7 (PP-Dol)1 => (GlcNAc)2 (Man)8 (PP-Dol)1. Dolichyl phosphate D-mannose + G10596 <=> Dolichyl phosphate + G10597 (R06260, EC 2.4.1.260). Catalysed by alpha-1,6-mannosyltransferase: Alg12 (140742875).
Step 11: (GlcNAc)2 (Man)8 (PP-Dol)1 => (GlcNAc)2 (Man)9 (PP-Dol)1. Dolichyl phosphate D-mannose + G10597 <=> Dolichyl phosphate + G00007 (R06261, EC 2.4.1.261). Catalysed by alpha-1,2-mannosyltransferase: Alg9.
Step 12: From the substrate of step 1: Dolichyl phosphate => Dolichyl beta-D-glucosyl phosphate. UDP-glucose + Dolichyl phosphate <=> UDP + Dolichyl beta-D-glucosyl phosphate (R01005, EC 2.4.1.117). Catalysed by dolichyl-phosphate beta-glucosyltransferase: wol (140752008).
Step 13: Dolichyl beta-D-glucosyl phosphate + (GlcNAc)2 (Man)9 (PP-Dol)1 => (Glc)1 (GlcNAc)2 (Man)9 (PP-Dol)1. Dolichyl D-glucosyl phosphate + G00007 <=> Dolichyl phosphate + G10598 (R06262, EC 2.4.1.267). Catalysed by alpha-1,3-glucosyltransferase: gny (140750064).
Step 14: (Glc)1 (GlcNAc)2 (Man)9 (PP-Dol)1 => (Glc)2 (GlcNAc)2 (Man)9 (PP-Dol)1. Dolichyl D-glucosyl phosphate + G10598 <=> Dolichyl phosphate + G10599 (R06263, EC 2.4.1.265). Catalysed by alpha-1,3-glucosyltransferase: xit (140751689).
Step 15: (Glc)2 (GlcNAc)2 (Man)9 (PP-Dol)1 => (Glc)3 (GlcNAc)2 (Man)9 (PP-Dol)1. Dolichyl D-glucosyl phosphate + G10599 <=> Dolichyl phosphate + G00008 (R06264, EC 2.4.1.256). Catalysed by alpha-1,2-glucosyltransferase: Alg10 (140752741).

Reaction sequence 2:
Step 1: (Glc)3 (GlcNAc)2 (Man)9 (Asn)1 => (Glc)2 (GlcNAc)2 (Man)9 (Asn)1. H2O + G00009 <=> beta-D-Glucose + G00171 (R05979, EC 3.2.1.106). Catalysed by mannosyl-oligosaccharide glucosidase: GCS1 (140751306).
Step 2: (Glc)2 (GlcNAc)2 (Man)9 (Asn)1 => (Glc)1 (GlcNAc)2 (Man)9 (Asn)1. H2O + G00171 <=> D-Glucose + G00010 (R05980, EC 3.2.1.207). Catalysed by mannosyl-oligosaccharide alpha-1,3-glucosidase: GCS2alpha (140745909).
Step 3: (Glc)1 (GlcNAc)2 (Man)9 (Asn)1 => (GlcNAc)2 (Man)9 (Asn)1. H2O + G00010 <=> D-Glucose + G00011 (R05981, EC 3.2.1.207). Catalysed by mannosyl-oligosaccharide alpha-1,3-glucosidase: GCS2alpha.
Step 4: (GlcNAc)2 (Man)9 (Asn)1 => (GlcNAc)2 (Man)8 (Asn)1. H2O + G00011 <=> D-Mannose + G10694 (R06722, EC 3.2.1.209). Catalysed by endoplasmic reticulum Man9GlcNAc2 1,2-alpha-mannosidase: alpha-Man-Ib (140743334).
Step 5: (GlcNAc)2 (Man)8 (Asn)1 => (GlcNAc)2 (Man)5 (Asn)1. G10694 + 3 H2O <=> G00012 + 3 D-Mannose (R12479, EC 3.2.1.113). Catalysed by mannosyl-oligosaccharide alpha-1,2-mannosidase: 140750197.

Further reactions:
* (GlcNAc)3 (Man)5 (Asn)1 => (GlcNAc)3 (Man)3 (Asn)1. G00013 + 2 H2O <=> G00014 + 2 alpha-D-Mannose (R05984, EC 3.2.1.114). Catalysed by alpha-mannosidase II: alpha-Man-IIa (140742885).
* (GlcNAc)4 (Man)3 (Asn)1 => (GlcNAc)5 (Man)3 (Asn)1. UDP-N-acetyl-D-glucosamine + G00015 <=> UDP + G00020 (R05987, EC 2.4.1.145). Catalysed by alpha-1,3-mannosylglycoprotein beta-1,4-N-acetylglucosaminyltransferase A/B: 140743515.
* (GlcNAc)4 (Man)3 (Asn)1 => Core fucose. GDP-L-fucose + G00015 <=> GDP + Core fucose (R05988, EC 2.4.1.68). Catalysed by glycoprotein 6-alpha-L-fucosyltransferase: FucT6 (140752007).
* (Glc)3 (GlcNAc)2 (Man)9 (PP-Dol)1 + Protein asparagine => Dolichyl diphosphate + (Glc)3 (GlcNAc)2 (Man)9 (Asn)1. Protein asparagine + G00008 <=> Dolichyl diphosphate + G00009 (R05976, EC 2.4.99.18). Catalysed by dolichyl-diphosphooligosaccharide---protein glycosyltransferase subunit 4: 140752391; dolichyl-diphosphooligosaccharide---protein glycosyltransferase: Stt3B (140742717), Stt3A (140747200); dolichyl-diphosphooligosaccharide---protein glycosyltransferase subunit 1 (ribophorin I): 140755560; dolichyl-diphosphooligosaccharide---protein glycosyltransferase subunit 2 (ribophorin II): OstDelta (140755839); dolichyl-diphosphooligosaccharide---protein glycosyltransferase subunit DAD1/OST2: Dad1 (140752582); dolichyl-diphosphooligosaccharide---protein glycosyltransferase subunit DDOST/WBP1: Ost48 (140753270); dolichyl-diphosphooligosaccharide---protein glycosyltransferase subunit MAGT1/TUSC3: Ostgamma (140751524); oligosaccharyltransferase complex subunit OSTC: 140748010; transmembrane protein 258: kud (140757861); dolichyl-diphosphooligosaccharide--protein glycosyltransferase subunit KCP2: 140753840.
* Dolichol => Dolichyl phosphate. CTP + Dolichol <=> CDP + Dolichyl phosphate (R01018, EC 2.7.1.108). Catalysed by dolichol kinase: Dolk (140749070).
* (GlcNAc)2 (Man)5 (Asn)1 => (GlcNAc)3 (Man)5 (Asn)1. UDP-N-acetyl-D-glucosamine + G00012 <=> UDP + G00013 (R05983, EC 2.4.1.101). Catalysed by alpha-1,3-mannosyl-glycoprotein beta-1,2-N-acetylglucosaminyltransferase: gly (140748669).
* Polyprenol => Dolichol. Dolichol + NADP+ <=> Polyprenol + NADPH + H+ (R12299, EC 1.3.1.94). Catalysed by 3-oxo-5-alpha-steroid 4-dehydrogenase 3 / polyprenol reductase: 140751525.
* ditrans,polycis-Polyprenal => Dolichal. Dolichal + NADP+ <=> ditrans,polycis-Polyprenal + NADPH + H+ (R13444, EC 1.3.1.94). Catalysed by 3-oxo-5-alpha-steroid 4-dehydrogenase 3 / polyprenol reductase: 140751525.

Interactions and regulation (reference wiring, genes placed by orthology):
* Key: -> activation, -| inhibition, => induced expression, =| repressed expression, --- binding, -+- dissociation, ..> indirect effect, -/- lost interaction, ... state change.
* alpha-Man-Ib is linked to 140750197 [MAN1A_C] (relation type not given)
* 140750197 [MAN1A_C] is linked to gly (relation type not given)

This pathway is N-Glycan biosynthesis - Epargyreus clarus.
KEGG pathway eclr00510
Class: Metabolism > Glycan biosynthesis and metabolism

N-glycans or asparagine-linked glycans are major constituents of glycoproteins in eukaryotes. N-glycans are covalently attached to asparagine with the consensus sequence of Asn-X-Ser/Thr by an N-glycosidic bond, GlcNAc b1- Asn. Biosynthesis of N-glycans begins on the cytoplasmic face of the ER membrane with the transferase reaction of UDP-GlcNAc and the lipid-like precursor P-Dol (dolichol phosphate) to generate GlcNAc a1- PP-Dol. After sequential addition of monosaccharides by ALG glycosyltransferases, the N-glycan precursor is attached by the OST (oligosaccharyltransferase) complex to the polypeptide chain that is being synthesized and translocated through the ER membrane. The protein-bound N-glycan precursor is subsequently trimmed, extended, and modified in the ER and Golgi by a complex series of reactions catalyzed by membrane-bound glycosidases and glycosyltransferases. N-glycans thus synthesized are classified into three types: high-mannose type, complex type, and hybrid type. Defects in N-glycan biosynthesis lead to a variety of human diseases known as congenital disorders of glycosylation.

Modules complete in this genome:
* N-glycan precursor biosynthesis (M00055)
* N-glycosylation by oligosaccharyltransferase (M00072)
* N-glycan precursor trimming (M00073)
